KBase model GCF_001488575.1: Reactions with no subsystem
Organism: Halobacterium hubeiense
157 reactions and 87 genes.

1. FACOAL160(ISO) (rxn05250_c0), EC 6.2.1.3
   ATP + CoA + fa6 → PPi + AMP + fa6coa  (cytosol)
   Genes: HHUB_RS06780 and HHUB_RS03925 and HHUB_RS06470 and HHUB_RS11305

2. citrate hydroxymutase (rxn00973_c0), EC 4.2.1.3
   Citrate ⇌ Isocitrate  (cytosol)
   Genes: HHUB_RS00485 and acnA
   KEGG R01324

3. DNA replication (rxn13783_c0)
   → DNA replication  (cytosol)
   Genes: smc and ligA and gyrA and gyrB and ligA and HHUB_RS02280 and HHUB_RS02310 and dnaG

4. GramNegativeBiomass auto biomass (bio1_biomass)
   35.5403 H2O + 40.1102 ATP + 0.00309647 NAD + 0.00309647 NADP + 0.00309647 CoA + 0.00309647 FAD + 0.00309647 Pyridoxal phosphate + 0.00309647 S-Adenosyl-L-methionine + 0.219088 L-Glutamate + 0.00309647 Heme + 0.00309647 Mn2+ + 0.50987 Glycine + 0.00309647 Zn2+ + 0.427934 L-Alanine + 0.135407 GTP + 0.285438 L-Lysine + 0.200831 L-Aspartate + 0.00309647 GSH + 0.00309647 Sulfate + 0.246697 L-Arginine + 0.0841036 CTP + 0.219088 L-Glutamine + 0.179456 L-Serine + 0.00309647 TPP + 0.00309647 Cu2+ + 0.127801 L-Methionine + 0.0908319 UTP + 0.00309647 Ca2+ + 0.0472019 L-Tryptophan + 0.154519 L-Phenylalanine + 0.120677 L-Tyrosine + 0.0761465 L-Cysteine + 0.00309647 Tetrahydrofolate + 0.00309647 Cl- + 0.375389 L-Leucine + 0.0107 dATP + 0.00309647 Putrescine + 0.0792636 L-Histidine + 0.184355 L-Proline + 0.200831 L-Asparagine + 0.00309647 Co2+ + 0.352233 L-Valine + 0.211073 L-Threonine + 0.00309647 Calomide + 0.00309647 10-Formyltetrahydrofolate + 0.00309647 K+ + 0.00309647 Riboflavin + 0.0213359 dGTP + 0.00309647 Mg + 0.00309647 Spermidine + 0.241799 L-Isoleucine + 0.00309647 5-Methyltetrahydrofolate + 0.0213359 dCTP + 0.0107 TTP + 0.00309647 Siroheme + 0.0250106 Bactoprenyl diphosphate + 0.00309647 Fe2+ + 0.00309647 fe3 + 0.00309647 ACP + 0.00309647 2-Demethylmenaquinone 8 + 0.0250106 core oligosaccharide lipid A + 0.00309647 Menaquinone 8 + 0.010648 phosphatidylethanolamine dioctadecanoyl + 0.010648 Phosphatidylglycerol dioctadecanoyl + 0.00309647 Ubiquinone-8 + 0.0250106 Peptidoglycan polymer (n subunits) + 0.010648 Diisoheptadecanoylphosphatidylethanolamine + 0.010648 Dianteisoheptadecanoylphosphatidylethanolamine + 0.010648 Diisoheptadecanoylphosphatidylglycerol + 0.010648 Dianteisoheptadecanoylphosphatidylglycerol + 0.010648 Stearoylcardiolipin (B. subtilis) + 0.010648 Isoheptadecanoylcardiolipin (B. subtilis) + 0.010648 Anteisoheptadecanoylcardiolipin (B. subtilis) + Protein biosynthesis + DNA replication + RNA transcription → 40 ADP + 39.9969 Phosphate + 0.48459 PPi + 40 H+ + 0.00309647 Dimethylbenzimidazole + 0.00309647 Cobinamide + Biomass + 0.00309647 apo-ACP + 0.0250106 Peptidoglycan polymer (n-1 subunits)  (cytosol)

5. Peptidoglycan subunit synthesis (rxn10199_c0)
   Undecaprenyl-diphospho-N-acetylmuramoyl--N-acetylglucosamine-L-ala-D-glu-meso-2-6-diaminopimeloyl-D-ala-D-ala + Peptidoglycan polymer (n-1 subunits) → Bactoprenyl diphosphate + Peptidoglycan polymer (n subunits)  (cytosol)

6. isohexadecanoyl-CDPdiacylglycerol-serine O-phosphatidyltransferase (rxn10231_c0), EC 2.7.8.8
   L-Serine + CDP-1,2-diisohexadecanoylglycerol → CMP + 2 H+ + Diisohexadecanoylphosphatidylserine  (cytosol)
   Genes: HHUB_RS04065

7. isohexadecanoyl-phosphatidylserine decarboxylase (rxn10237_c0), EC 4.1.1.65
   2 H+ + Diisohexadecanoylphosphatidylserine ⇌ CO2 + Diisohexadecanoylphosphatidylethanolamine  (cytosol)
   Genes: HHUB_RS12925

8. aminopeptidase (rxn12637_c0), EC 3.4.13.18
   H2O + gly-asp-L ⇌ Glycine + L-Aspartate  (cytosol)
   Genes: map

9. Gly-Phe aminopeptidase (rxn12846_c0), EC 3.4.11.2
   H2O + Gly-Phe ⇌ Glycine + L-Phenylalanine  (cytosol)
   Genes: map

10. aminopeptidase (rxn12641_c0), EC 3.4.13.18
   H2O + L-alanylglycine ⇌ Glycine + L-Alanine  (cytosol)
   Genes: map

11. Gly-Try aminopeptidase (rxn12847_c0), EC 3.4.11.2
   H2O + Gly-Tyr ⇌ Glycine + L-Tyrosine  (cytosol)
   Genes: map

12. aminopeptidase (rxn12646_c0), EC 3.4.13.18
   H2O + Gly-Gln ⇌ Glycine + L-Glutamine  (cytosol)
   Genes: map

13. Gly-Cys aminopeptidase (rxn12844_c0), EC 3.4.11.2
   H2O + Gly-Cys ⇌ Glycine + L-Cysteine  (cytosol)
   Genes: map

14. methionyl aminopeptidase (rxn12634_c0)
   H2O + gly-glu-L ⇌ L-Glutamate + Glycine  (cytosol)
   Genes: map

15. methionyl aminopeptidase (rxn12640_c0)
   H2O + ala-L-glu-L ⇌ L-Glutamate + L-Alanine  (cytosol)
   Genes: map

16. 4-Hydroxy-L-glutamate:2-oxoglutarate aminotransferase (rxn02339_c0), EC 2.6.1.23
   2-Oxoglutarate + 4-Hydroxy-L-glutamate ⇌ L-Glutamate + 4-Hydroxy-2-oxoglutarate  (cytosol)
   Genes: HHUB_RS03205 and HHUB_RS06670 and HHUB_RS03010 and HHUB_RS03895 and HHUB_RS05560 and HHUB_RS06660 and HHUB_RS09990
   KEGG R03266

17. gamma-glutamyltranspeptidase family protein (rxn02792_c0), EC 2.3.2.2
   L-Glutamate + H+ + L-3-Cyanoalanine → H2O + CO2 + gamma-Glutamyl-3-aminopropiononitrile  (cytosol)
   Genes: HHUB_RS01605

18. methionyl aminopeptidase (rxn12644_c0)
   H2O + ala-L-Thr-L ⇌ L-Alanine + L-Threonine  (cytosol)
   Genes: map

19. aminopeptidase (rxn12639_c0), EC 3.4.13.18
   H2O + Ala-Gln ⇌ L-Alanine + L-Glutamine  (cytosol)
   Genes: map

20. aminopeptidase (rxn12633_c0), EC 3.4.13.18
   H2O + ala-L-asp-L ⇌ L-Alanine + L-Aspartate  (cytosol)
   Genes: map

21. aminopeptidase (rxn12642_c0), EC 3.4.13.18
   H2O + Ala-His ⇌ L-Alanine + L-Histidine  (cytosol)
   Genes: map

22. methionyl aminopeptidase (rxn12636_c0)
   H2O + H+ + met-L-ala-L ⇌ L-Alanine + L-Methionine  (cytosol)
   Genes: map

23. aminopeptidase (rxn12635_c0), EC 3.4.13.18
   H2O + Gly-Met ⇌ Glycine + L-Methionine  (cytosol)
   Genes: map

24. Gly-Leu aminopeptidase (rxn12845_c0), EC 3.4.11.2
   H2O + Gly-Leu ⇌ Glycine + L-Leucine  (cytosol)
   Genes: map

25. methionyl aminopeptidase (rxn12645_c0)
   H2O + gly-asn-L ⇌ Glycine + L-Asparagine  (cytosol)
   Genes: map

26. isopentadecanoyl-CDPdiacylglycerol:sn-glycerol-3-phosphate 3-phosphatidyltransferase (rxn10262_c0), EC 2.7.8.5
   Glycerol-3-phosphate + CDP-1,2-diisopentadecanoylglycerol ⇌ CMP + Diisopentadecanoylphosphatidylglycerophosphate  (cytosol)
   Genes: HHUB_RS05835

27. isotetradecanoyl-CDPdiacylglycerol-serine O-phosphatidyltransferase (rxn10228_c0), EC 2.7.8.8
   L-Serine + CDP-1,2-diisotetradecanoylglycerol → CMP + 2 H+ + Diisotetradecanoylphosphatidylserine  (cytosol)
   Genes: HHUB_RS04065

28. isotetradecanoyl-phosphatidylserine decarboxylase (rxn10234_c0), EC 4.1.1.65
   2 H+ + Diisotetradecanoylphosphatidylserine ⇌ CO2 + Diisotetradecanoylphosphatidylethanolamine  (cytosol)
   Genes: HHUB_RS12925

29. anteisopentadecanoyl-CDPdiacylglycerol-serine O-phosphatidyltransferase (rxn10230_c0), EC 2.7.8.8
   L-Serine + CDP-1,2-dianteisopentadecanoylglycerol → CMP + 2 H+ + Dianteisopentadecanoylphosphatidylserine  (cytosol)
   Genes: HHUB_RS04065

30. anteisopentadecanoyl-phosphatidylserine decarboxylase (rxn10236_c0), EC 4.1.1.65
   2 H+ + Dianteisopentadecanoylphosphatidylserine ⇌ CO2 + Dianteisopentadecanoylphosphatidylethanolamine  (cytosol)
   Genes: HHUB_RS12925

31. 8-methyl-3-oxo-nonanoyl-ACP:NADP+ oxidoreductase (rxn05418_c0), EC 1.1.1.0
   NADPH + H+ + 8-methyl-3-oxo-nonanoyl-ACP ⇌ NADP + 8-methyl-3-hydroxy-nonanoyl-ACP  (cytosol)
   Genes: HHUB_RS03810 and HHUB_RS06480 and HHUB_RS06875

32. NAD kinase (dTTP) (rxn10060_c0), EC 2.7.1.23
   NAD + TTP ⇌ NADP + H+ + dTDP  (cytosol)
   Genes: HHUB_RS00665 and HHUB_RS00890 and HHUB_RS10680

33. methionyl aminopeptidase (rxn12638_c0)
   H2O + gly-pro-L → Glycine + L-Proline  (cytosol)
   Genes: map

34. (S)-2-methylbutanoyl-CoA:oxygen 2,3-oxidoreductase (rxn02268_c0), EC 1.3.99.2
   O2 + 2 2-Methylbutyryl-CoA → 2 H2O + 2 Tiglyl-CoA  (cytosol)
   Genes: HHUB_RS04100 and HHUB_RS02985 and HHUB_RS02420 and HHUB_RS07985 and HHUB_RS08650

35. FACOAL150(anteiso) (rxn05248_c0), EC 6.2.1.3
   ATP + CoA + fa4 → PPi + AMP + fa4coa  (cytosol)
   Genes: HHUB_RS06780 and HHUB_RS03925 and HHUB_RS06470 and HHUB_RS11305

36. 3-Hydroxyoctodecanoyl-ACP:NADP+ oxidoreductase (rxn05461_c0), EC 1.1.1.0
   NADPH + H+ + 3-Oxooctodecanoyl-ACP ⇌ NADP + 3-Hydroxyoctodecanoyl-ACP  (cytosol)
   Genes: HHUB_RS03810 and HHUB_RS06480 and HHUB_RS06875

37. anteisopentadecanoyl-CDPdiacylglycerol:sn-glycerol-3-phosphate 3-phosphatidyltransferase (rxn10263_c0), EC 2.7.8.5
   Glycerol-3-phosphate + CDP-1,2-dianteisopentadecanoylglycerol ⇌ CMP + Dianteisopentadecanoylphosphatidylglycerophosphate  (cytosol)
   Genes: HHUB_RS05835

38. NCAIR synthetase and NCAIR mutase (rxn05229_c0)
   ATP + H2CO3 + AIR → ADP + Phosphate + H+ + 5'-Phosphoribosyl-4-carboxy-5-aminoimidazole  (cytosol)
   Genes: purE and HHUB_RS03190

39. 4-methyl-3-oxo-pentanoyl-ACP:NADP+ oxidoreductase (rxn05410_c0), EC 1.1.1.0
   NADPH + H+ + 4-methyl-3-oxo-pentanoyl-ACP ⇌ NADP + 4-methyl-3-hydroxy-pentanoyl-ACP  (cytosol)
   Genes: HHUB_RS06875 and HHUB_RS03810 and HHUB_RS06480

40. 10-methyl-3-oxo-undecanoyl-ACP:NADP+ oxidoreductase (rxn05422_c0), EC 1.1.1.0
   NADPH + H+ + 10-methyl-3-oxo-undecanoyl-ACP ⇌ NADP + 10-methyl-3-hydroxy-undecanoyl-ACP  (cytosol)
   Genes: HHUB_RS06875 and HHUB_RS03810 and HHUB_RS06480

41. 4-amino-5-hydroxymethyl-2-methylpyrimidine synthetase (rxn09997_c0)
   H2O + AIR ⇌ 0.5 O2 + Phosphate + H+ + Glycolaldehyde + Toxopyrimidine  (cytosol)
   Genes: thiC

42. Acetyl-CoA:carbon-dioxide ligase (ADP-forming) (rxn06673_c0), EC 6.4.1.2
   Acetyl-CoA + Carboxybiotin-carboxyl-carrier protein → Malonyl-CoA + Holo-[carboxylase]  (cytosol)
   Genes: HHUB_RS08990
   KEGG R04386

43. RNA transcription (rxn13784_c0)
   → RNA transcription  (cytosol)
   Genes: HHUB_RS06265

44. isohexadecanoyl-CDPdiacylglycerol:sn-glycerol-3-phosphate 3-phosphatidyltransferase (rxn10264_c0), EC 2.7.8.5
   Glycerol-3-phosphate + CDP-1,2-diisohexadecanoylglycerol ⇌ CMP + Diisohexadecanoylphosphatidylglycerophosphate  (cytosol)
   Genes: HHUB_RS05835

45. alpha-N-arabinofuranosidase (rxn09988_c0), EC 3.2.1.55
   2 H2O + Arabinan → 3 L-Arabinose  (cytosol)
   Genes: HHUB_RS13305

46. Ferrocytochrome-c:oxygen oxidoreductase (rxn00058_c0), EC 1.7.2.1, 1.9.3.1
   O2 + 4 H+ + 4 Cytochrome c2+ ⇌ 2 H2O + 4 Cytochrome c3+  (cytosol)
   Genes: coxB or (HHUB_RS11815 and ctaD) or HHUB_RS03075
   KEGG R00081

47. aldehyde dehydrogenase (aminoacetaldehyde, NAD) (rxn05735_c0)
   H2O + NAD + Aminoacetaldehyde → NADH + Glycine + 2 H+  (cytosol)
   Genes: HHUB_RS06755 and xacF and HHUB_RS09460

48. aminopeptidase (rxn12643_c0), EC 3.4.13.18
   H2O + Ala-Leu → L-Alanine + L-Leucine  (cytosol)
   Genes: map

49. FACOAL170(anteiso) (rxn05251_c0), EC 6.2.1.3
   ATP + CoA + fa12 → PPi + AMP + fa12coa  (cytosol)
   Genes: HHUB_RS06780 and HHUB_RS03925 and HHUB_RS06470 and HHUB_RS11305

50. anteisoheptadecanoyl-glycerol-3-phosphate O-acyltransferase (rxn10206_c0), EC 2.3.1.15
   Glycerol-3-phosphate + fa12coa → CoA + 1-anteisoheptadecanoyl-sn-glycerol 3-phosphate  (cytosol)

51. anteisoheptadecanoyl-1-acylglycerol-3-phosphate O-acyltransferase (rxn10215_c0), EC 2.3.1.51
   fa12coa + 1-anteisoheptadecanoyl-sn-glycerol 3-phosphate → CoA + H+ + 1,2-dianteisoheptadecanoyl-sn-glycerol 3-phosphate  (cytosol)

52. anteisoheptadecanoyl-phosphatidate cytidylyltransferase (rxn10221_c0), EC 2.7.7.41
   CTP + 1,2-dianteisoheptadecanoyl-sn-glycerol 3-phosphate → PPi + H+ + CDP-1,2-dianteisoheptadecanoylglycerol  (cytosol)

53. anteisoheptadecanoyl-CDPdiacylglycerol-serine O-phosphatidyltransferase (rxn10227_c0), EC 2.7.8.8
   L-Serine + CDP-1,2-dianteisoheptadecanoylglycerol → CMP + 2 H+ + Dianteisoheptadecanoylphosphatidylserine  (cytosol)
   Genes: HHUB_RS04065

54. anteisoheptadecanoyl-phosphatidylserine decarboxylase (rxn10233_c0), EC 4.1.1.65
   2 H+ + Dianteisoheptadecanoylphosphatidylserine ⇌ CO2 + Dianteisoheptadecanoylphosphatidylethanolamine  (cytosol)
   Genes: HHUB_RS12925

55. anteisoheptadecanoyl-CDPdiacylglycerol:sn-glycerol-3-phosphate 3-phosphatidyltransferase (rxn10260_c0), EC 2.7.8.5
   Glycerol-3-phosphate + CDP-1,2-dianteisoheptadecanoylglycerol ⇌ CMP + Dianteisoheptadecanoylphosphatidylglycerophosphate  (cytosol)
   Genes: HHUB_RS05835

56. anteisoheptadecanoyl-Phosphatidylglycerophosphate phosphohydrolase (rxn10266_c0), EC 3.1.3.27
   H2O + Dianteisoheptadecanoylphosphatidylglycerophosphate → Phosphate + H+ + Dianteisoheptadecanoylphosphatidylglycerol  (cytosol)

57. anteisoheptadecanoyl-cardiolipin synthase (rxn10338_c0)
   2 Dianteisoheptadecanoylphosphatidylglycerol → Glycerol + Anteisoheptadecanoylcardiolipin (B. subtilis)  (cytosol)

58. Protein biosynthesis (rxn13782_c0)
   → Protein biosynthesis  (cytosol)
   Genes: metG and pheT and HHUB_RS12955 and thrS and ileS and argS and cysS and gatA and alaS and HHUB_RS08480 and hisS and pheS and aspS and HHUB_RS00120 and gatC and serS and gatB and HHUB_RS12980 and leuS and HHUB_RS00395

59. 14-methyl-3-oxo-pentadecanoyl-ACP:NADP+ oxidoreductase (rxn05430_c0), EC 1.1.1.0
   NADPH + H+ + 14-methyl-3-oxo-pentadecanoyl-ACP ⇌ NADP + 14-methyl-3-hydroxy-pentadecanoyl-ACP  (cytosol)
   Genes: HHUB_RS06875 and HHUB_RS03810 and HHUB_RS06480

60. acyl-CoA dehydrogenase (decanoyl-CoA) (rxn10012_c0)
   NADH + H+ + (2E)-Decenoyl-CoA → NAD + Decanoyl-CoA  (cytosol)
   Genes: HHUB_RS04100 and HHUB_RS02985 and HHUB_RS02420 and HHUB_RS07985 and HHUB_RS08650

61. ATP:D-fructose 6-phosphotransferase (rxn00547_c0), EC 2.7.1.1, 2.7.1.4
   ATP + D-Fructose ⇌ ADP + H+ + D-fructose-6-phosphate  (cytosol)
   Genes: HHUB_RS01670
   KEGG R00760

62. D-glucose-6-phosphate aldose-ketose-isomerase (rxn00558_c0), EC 5.3.1.9
   D-glucose-6-phosphate ⇌ D-fructose-6-phosphate  (cytosol)
   Genes: HHUB_RS10990
   KEGG R00771

63. 2-Acetolactate methylmutase (rxn02187_c0), EC 5.4.99.3
   ALCTT ⇌ 2-Oxo-3-hydroxyisovalerate  (cytosol)
   Genes: ilvC
   KEGG R03052

64. rxn04132 (rxn04132_c0)
   H2O + 5-Hydroxyisourate → CO2 + H+ + (R)-Allantoin  (cytosol)
   KEGG R06063

65. FACOAL140(ISO) (rxn05247_c0), EC 6.2.1.3
   ATP + CoA + fa1 → PPi + AMP + fa1coa  (cytosol)
   Genes: HHUB_RS11305 and HHUB_RS03925 and HHUB_RS06470 and HHUB_RS06780

66. isopentadecanoyl-CDPdiacylglycerol-serine O-phosphatidyltransferase (rxn10229_c0), EC 2.7.8.8
   L-Serine + CDP-1,2-diisopentadecanoylglycerol → CMP + 2 H+ + Diisopentadecanoylphosphatidylserine  (cytosol)
   Genes: HHUB_RS04065

67. isopentadecanoyl-phosphatidylserine decarboxylase (rxn10235_c0), EC 4.1.1.65
   2 H+ + Diisopentadecanoylphosphatidylserine ⇌ CO2 + Diisopentadecanoylphosphatidylethanolamine  (cytosol)
   Genes: HHUB_RS12925

68. beta-glucosidase (methyl-alpha-D-glucoside) (rxn09978_c0), EC 3.2.1.21
   H2O + alpha-Methyl-D-glucoside ⇌ D-Glucose + Methanol  (cytosol)
   Genes: HHUB_RS13360 and HHUB_RS06535 and HHUB_RS03850

69. beta-glucosidase (rxn09979_c0), EC 3.2.1.21
   H2O + beta-Methylglucoside ⇌ D-Glucose + Methanol  (cytosol)
   Genes: HHUB_RS13360 and HHUB_RS06535 and HHUB_RS03850

70. malonate carboxy-lyase (biotin-independent/biotin-dependent) (rxn12206_c0), EC 4.1.1.88, 4.1.1.89
   H+ + Malonate → CO2 + Acetate  (cytosol)
   Genes: HHUB_RS08935
   KEGG R09483

71. Nitrous-oxide:(acceptor) oxidoreductase (NO-forming) (rxn11932_c0), EC 1.7.99.7
   Quinol + 2 NO ⇌ H2O + Chinone + Nitrous oxide  (cytosol)
   Genes: HHUB_RS07980

72. Nitrogen:(NAD) oxidoreductase (N2O-forming) (rxn11937_c0), EC 1.7.99.6
   NADH + H+ + Nitrous oxide → H2O + NAD + N2  (cytosol)
   Genes: nosZ

73. 4a-hydroxytetrahydrobiopterin hydro-lyase (rxn03236_c0), EC 4.2.1.96
   4a-Hydroxytetrahydrobiopterin ⇌ H2O + Dihydrobiopterin  (cytosol)
   Genes: HHUB_RS09950
   KEGG R04734

74. FACOAL170(ISO) (rxn05252_c0), EC 6.2.1.3
   ATP + CoA + fa11 → PPi + AMP + fa11coa  (cytosol)
   Genes: HHUB_RS11305 and HHUB_RS03925 and HHUB_RS06470 and HHUB_RS06780

75. isoheptadecanoyl-glycerol-3-phosphate O-acyltransferase (rxn10205_c0), EC 2.3.1.15
   Glycerol-3-phosphate + fa11coa → CoA + 1-isoheptadecanoyl-sn-glycerol 3-phosphate  (cytosol)

76. isoheptadecanoyl-1-acylglycerol-3-phosphate O-acyltransferase (rxn10214_c0), EC 2.3.1.51
   fa11coa + 1-isoheptadecanoyl-sn-glycerol 3-phosphate → CoA + H+ + 1,2-diisoheptadecanoyl-sn-glycerol 3-phosphate  (cytosol)

77. isoheptadecanoyl-phosphatidate cytidylyltransferase (rxn10220_c0), EC 2.7.7.41
   CTP + 1,2-diisoheptadecanoyl-sn-glycerol 3-phosphate → PPi + H+ + CDP-1,2-diisoheptadecanoylglycerol  (cytosol)

78. isoheptadecanoyl-CDPdiacylglycerol-serine O-phosphatidyltransferase (rxn10226_c0), EC 2.7.8.8
   L-Serine + CDP-1,2-diisoheptadecanoylglycerol → CMP + 2 H+ + Diisoheptadecanoylphosphatidylserine  (cytosol)
   Genes: HHUB_RS04065

79. isoheptadecanoyl-phosphatidylserine decarboxylase (rxn10232_c0), EC 4.1.1.65
   2 H+ + Diisoheptadecanoylphosphatidylserine ⇌ CO2 + Diisoheptadecanoylphosphatidylethanolamine  (cytosol)
   Genes: HHUB_RS12925

80. isoheptadecanoyl-CDPdiacylglycerol:sn-glycerol-3-phosphate 3-phosphatidyltransferase (rxn10259_c0), EC 2.7.8.5
   Glycerol-3-phosphate + CDP-1,2-diisoheptadecanoylglycerol ⇌ CMP + Diisoheptadecanoylphosphatidylglycerophosphate  (cytosol)
   Genes: HHUB_RS05835

81. isoheptadecanoyl-Phosphatidylglycerophosphate phosphohydrolase (rxn10265_c0), EC 3.1.3.27
   H2O + Diisoheptadecanoylphosphatidylglycerophosphate → Phosphate + H+ + Diisoheptadecanoylphosphatidylglycerol  (cytosol)

82. isoheptadecanoyl-cardiolipin synthase (rxn10337_c0)
   2 Diisoheptadecanoylphosphatidylglycerol → Glycerol + Isoheptadecanoylcardiolipin (B. subtilis)  (cytosol)

83. FACOAL150(ISO) (rxn05249_c0), EC 6.2.1.3
   ATP + CoA + fa3 → PPi + AMP + fa3coa  (cytosol)
   Genes: HHUB_RS06780 and HHUB_RS03925 and HHUB_RS06470 and HHUB_RS11305

84. Dihydrolipoamide:NAD+ oxidoreductase (rxn01241_c0), EC 1.8.1.4
   NAD + Dihydrolipoamide ⇌ NADH + H+ + Lipoamide  (cytosol)
   Genes: lpdA or lpdA
   KEGG R01698

85. 6-methyl-3-oxo-heptanoyl-ACP:NADP+ oxidoreductase (rxn05414_c0), EC 1.1.1.0
   NADPH + H+ + 6-methyl-3-oxo-heptanoyl-ACP ⇌ NADP + 6-methyl-3-hydroxy-heptanoyl-ACP  (cytosol)
   Genes: HHUB_RS06875 and HHUB_RS03810 and HHUB_RS06480

86. acyl-CoA dehydrogenase (dodecanoyl-CoA) (rxn10013_c0)
   NADH + H+ + (2E)-Dodecenoyl-CoA → NAD + Lauroyl-CoA  (cytosol)
   Genes: HHUB_RS04100 and HHUB_RS02985 and HHUB_RS02420 and HHUB_RS07985 and HHUB_RS08650

87. rxn04133 (rxn04133_c0)
   H2O + 5-Hydroxyisourate → CO2 + H+ + Allantoin  (cytosol)
   KEGG R06064

88. isotetradecanoyl-CDPdiacylglycerol:sn-glycerol-3-phosphate 3-phosphatidyltransferase (rxn10261_c0), EC 2.7.8.5
   Glycerol-3-phosphate + CDP-1,2-diisotetradecanoylglycerol ⇌ CMP + Diisotetradecanoylphosphatidylglycerophosphate  (cytosol)
   Genes: HHUB_RS05835

89. 12-methyl-3-oxo-tridecanoyl-ACP:NADP+ oxidoreductase (rxn05426_c0), EC 1.1.1.0
   NADPH + H+ + 12-methyl-3-oxo-tridecanoyl-ACP ⇌ NADP + 12-methyl-3-hydroxy-tridecanoyl-ACP  (cytosol)
   Genes: HHUB_RS06875 and HHUB_RS03810 and HHUB_RS06480

90. 2-octaprenylphenol hydroxylase (rxn12225_c0)
   O2 + 2 2-Octaprenylphenol → 2 2-Octaprenyl-6-hydroxyphenol  (cytosol)

91. 2-octaprenyl-6-methoxyphenol hydroxylase (rxn12224_c0)
   O2 + 2-Octaprenyl-6-methoxyphenol → H2O + 2-Octaprenyl-6-methoxy-1,4-benzoquinone  (cytosol)

92. 4-hydroxy-benzyl-alcohol dehydrogenase (rxn12239_c0)
   NAD + 4-Hydroxy-benzylalcohol → NADH + H+ + p-Hydroxybenzaldehyde  (cytosol)

93. rxn12008 (rxn12008_c0), EC 2.5.1.-
   Isopentenyldiphosphate + all-trans-Heptaprenyl diphosphate → PPi + H+ + Farnesylfarnesylgeraniol  (cytosol)
   KEGG R05611

94. Adenosine 3',5'-bisphosphate 3'-phosphohydrolase (rxn00137_c0), EC 3.1.3.7
   H2O + Adenosine 3-5-bisphosphate → Phosphate + AMP  (cytosol)
   KEGG R00188

95. stearoyl-1-acylglycerol-3-phosphate O-acyltransferase (rxn10213_c0), EC 2.3.1.51
   H+ + strcoa + 1-octadecanoyl-sn-glycerol 3-phosphate → CoA + 1,2-dioctadecanoyl-sn-glycerol 3-phosphate  (cytosol)

96. stearoyl-cardiolipin synthase (rxn10336_c0)
   2 Phosphatidylglycerol dioctadecanoyl → Glycerol + Stearoylcardiolipin (B. subtilis)  (cytosol)

97. Methyltransferase (rxn11944_c0), EC 2.1.1.-
   S-Adenosyl-L-methionine + Tetrahydropteroyltri-L-glutamate → S-Adenosyl-homocysteine + H+ + 5-Methyltetrahydropteroyltri-L-glutamate  (cytosol)
   Genes: HHUB_RS08525 and HHUB_RS08530

98. rxn12060 (rxn12060_c0)
   2 S-Adenosyl-homocysteine + 2 H+ + Theophylline → 2 S-Adenosyl-L-methionine + XAN  (cytosol)
   KEGG R08410

99. Spermidine synthase (rxn13085_c0)
   S-Adenosyl-L-methionine + Putrescine → CO2 + 5-Methylthioadenosine + Spermidine  (cytosol)

100. S-Adenosyl-L-methionine hydrolase (rxn00125_c0), EC 3.3.1.2
   H+ + 5-Methylthioadenosine + L-Homoserine → H2O + S-Adenosyl-L-methionine  (cytosol)
   KEGG R00175

101. 13-methyl-3-oxo-tetra-decanoyl-ACP:NADP+ oxidoreductase (rxn05401_c0), EC 1.1.1.0
   NADPH + H+ + 13-methyl-3-oxo-tetra-decanoyl-ACP ⇌ NADP + 13-methyl-3-hydroxy-tetra-decanoyl-ACP  (cytosol)
   Genes: HHUB_RS03810 and HHUB_RS06480 and HHUB_RS06875

102. 13-methyl-3-hydroxy-tetra-decanoyl-ACP hydro-lyase (rxn05402_c0), EC 4.2.1.0
   13-methyl-3-hydroxy-tetra-decanoyl-ACP → H2O + 13-methyl-trans-tetra-dec-2-enoyl-ACP  (cytosol)

103. 13-methyl-trans-tetra-dec-2-enoyl-ACP:NAD+ oxidoreductase (A-specific) (rxn05443_c0), EC 1.3.1.0
   NADH + H+ + 13-methyl-trans-tetra-dec-2-enoyl-ACP → NAD + 13-methyl-tetra-decanoyl-ACP  (cytosol)

104. 13-methyl-tetra-decanoyl-ACP:malonyl-[acyl-carrier-protein] C-acyltransferase (decarboxylating) (rxn05404_c0), EC 2.3.1.0
   Malonyl-acyl-carrierprotein- + 13-methyl-tetra-decanoyl-ACP → CO2 + ACP + 15-methyl-3-oxo-hexa-decanoyl-ACP  (cytosol)

105. [Acyl-carrier-protein] acetyltransferase (rxn05457_c0)
   Myristoyl-CoA + ACP → CoA + Myristoyl-ACP  (cytosol)

106. 2-methylbutanoyl-CoA:[acyl-carrier-protein] transferase (rxn05358_c0), EC 2.3.1.0
   2-Methylbutyryl-CoA + ACP → CoA + H+ + 2-methylbutyryl-ACP  (cytosol)

107. 4-methyl-3-oxo-hexanoyl-ACP:malonyl-[acyl-carrier-protein] C-acyltransferase (decarboxylating) (rxn05359_c0), EC 2.3.1.0
   Malonyl-acyl-carrierprotein- + 2-methylbutyryl-ACP → CO2 + ACP + 4-methyl-3-oxo-hexanoyl-ACP  (cytosol)

108. 3-methylbutanoyl-CoA:[acyl-carrier-protein] transferase (rxn05383_c0), EC 2.3.1.0
   Isovaleryl-CoA + ACP → CoA + H+ + isovaleryl-ACP  (cytosol)

109. 3-methylbutanoyl-ACP:malonyl-[acyl-carrier-protein] C-acyltransferase (decarboxylating) (rxn05384_c0), EC 2.3.1.0
   Malonyl-acyl-carrierprotein- + isovaleryl-ACP → CO2 + ACP + 5-methyl-3-oxo-hexanoyl-ACP  (cytosol)

110. 5-methyl-3-oxo-hexanoyl-ACP:NADP+ oxidoreductase (rxn05385_c0), EC 1.1.1.0
   NADPH + H+ + 5-methyl-3-oxo-hexanoyl-ACP ⇌ NADP + 5-methyl-3-hydroxy-hexanoyl-ACP  (cytosol)
   Genes: HHUB_RS03810 and HHUB_RS06480 and HHUB_RS06875

111. 5-methyl-3-hydroxy-hexanoyl-ACP hydro-lyase (rxn05386_c0), EC 4.2.1.0
   5-methyl-3-hydroxy-hexanoyl-ACP → H2O + 5-methyl-trans-hex-2-enoyl-ACP  (cytosol)

112. 5-methyl-trans-hex-2-enoyl-ACP:NAD+ oxidoreductase (A-specific) (rxn05439_c0), EC 1.3.1.0
   NADH + H+ + 5-methyl-trans-hex-2-enoyl-ACP → NAD + 5-methyl-hexanoyl-ACP  (cytosol)

113. 5-methyl-hexanoyl-ACP:malonyl-[acyl-carrier-protein] C-acyltransferase (decarboxylating) (rxn05388_c0), EC 2.3.1.0
   Malonyl-acyl-carrierprotein- + 5-methyl-hexanoyl-ACP → CO2 + ACP + 7-methyl-3-oxo-octanoyl-ACP  (cytosol)

114. 7-methyl-3-oxo-octanoyl-ACP:NADP+ oxidoreductase (rxn05389_c0), EC 1.1.1.0
   NADPH + H+ + 7-methyl-3-oxo-octanoyl-ACP ⇌ NADP + 7-methyl-3-hydroxy-octanoyl-ACP  (cytosol)
   Genes: HHUB_RS03810 and HHUB_RS06480 and HHUB_RS06875

115. 7-methyl-3-hydroxy-octanoyl-ACP hydro-lyase (rxn05390_c0), EC 4.2.1.0
   7-methyl-3-hydroxy-octanoyl-ACP → H2O + 7-methyl-trans-oct-2-enoyl-ACP  (cytosol)

116. 7-methyl-trans-oct-2-enoyl-ACP:NAD+ oxidoreductase (A-specific) (rxn05440_c0), EC 1.3.1.0
   NADH + H+ + 7-methyl-trans-oct-2-enoyl-ACP → NAD + 7-methyl-octanoyl-ACP  (cytosol)

117. 7-methyl-octanoyl-ACP:malonyl-[acyl-carrier-protein] C-acyltransferase (decarboxylating) (rxn05392_c0), EC 2.3.1.0
   Malonyl-acyl-carrierprotein- + 7-methyl-octanoyl-ACP → CO2 + ACP + 9-methyl-3-oxo-decanoyl-ACP  (cytosol)

118. 9-methyl-3-oxo-decanoyl-ACP:NADP+ oxidoreductase (rxn05393_c0), EC 1.1.1.0
   NADPH + H+ + 9-methyl-3-oxo-decanoyl-ACP ⇌ NADP + 9-methyl-3-hydroxy-decanoyl-ACP  (cytosol)
   Genes: HHUB_RS06875 and HHUB_RS03810 and HHUB_RS06480

119. 9-methyl-3-hydroxy-decanoyl-ACP hydro-lyase (rxn05394_c0), EC 4.2.1.0
   9-methyl-3-hydroxy-decanoyl-ACP → H2O + 9-methyl-trans-dec-2-enoyl-ACP  (cytosol)

120. 9-methyl-trans-dec-2-enoyl-ACP:NAD+ oxidoreductase (A-specific) (rxn05441_c0), EC 1.3.1.0
   NADH + H+ + 9-methyl-trans-dec-2-enoyl-ACP → NAD + 9-methyl-decanoyl-ACP  (cytosol)

121. 9-methyl-decanoyl-ACP:malonyl-[acyl-carrier-protein] C-acyltransferase (decarboxylating) (rxn05396_c0), EC 2.3.1.0
   Malonyl-acyl-carrierprotein- + 9-methyl-decanoyl-ACP → CO2 + ACP + 11-methyl-3-oxo-dodecanoyl-ACP  (cytosol)

122. 11-methyl-3-oxo-dodecanoyl-ACP:NADP+ oxidoreductase (rxn05397_c0), EC 1.1.1.0
   NADPH + H+ + 11-methyl-3-oxo-dodecanoyl-ACP ⇌ NADP + 11-methyl-3-hydroxy-dodecanoyl-ACP  (cytosol)
   Genes: HHUB_RS03810 and HHUB_RS06480 and HHUB_RS06875

123. 11-methyl-3-hydroxy-dodecanoyl-ACP hydro-lyase (rxn05398_c0), EC 4.2.1.0
   11-methyl-3-hydroxy-dodecanoyl-ACP → H2O + 11-methyl-trans-dodec-2-enoyl-ACP  (cytosol)

124. 11-methyl-trans-dodec-2-enoyl-ACP:NAD+ oxidoreductase (A-specific) (rxn05442_c0), EC 1.3.1.0
   NADH + H+ + 11-methyl-trans-dodec-2-enoyl-ACP → NAD + 11-methyl-dodecanoyl-ACP  (cytosol)

125. 11-methyl-dodecanoyl-ACP:malonyl-[acyl-carrier-protein] C-acyltransferase (decarboxylating) (rxn05400_c0), EC 2.3.1.0
   Malonyl-acyl-carrierprotein- + 11-methyl-dodecanoyl-ACP → CO2 + ACP + 13-methyl-3-oxo-tetra-decanoyl-ACP  (cytosol)

126. 4-methyl-3-oxo-hexanoyl-ACP:NADP+ oxidoreductase (rxn05360_c0), EC 1.1.1.0
   NADPH + H+ + 4-methyl-3-oxo-hexanoyl-ACP ⇌ NADP + 4-methyl-3-hydroxy-hexanoyl-ACP  (cytosol)
   Genes: HHUB_RS06875 and HHUB_RS03810 and HHUB_RS06480

127. 4-methyl-3-hydroxy-hexanoyl-ACP hydro-lyase (rxn05361_c0), EC 4.2.1.0
   4-methyl-3-hydroxy-hexanoyl-ACP → H2O + 4-methyl-trans-hex-2-enoyl-ACP  (cytosol)

128. 4-methyl-trans-hex-2-enoyl-ACP:NAD+ oxidoreductase (A-specific) (rxn05433_c0), EC 1.3.1.0
   NADH + H+ + 4-methyl-trans-hex-2-enoyl-ACP → NAD + 4-methyl-hexanoyl-ACP  (cytosol)

129. 4-methyl-hexanoyl-ACP:malonyl-[acyl-carrier-protein] C-acyltransferase (decarboxylating) (rxn05363_c0), EC 2.3.1.0
   Malonyl-acyl-carrierprotein- + 4-methyl-hexanoyl-ACP → CO2 + ACP + 6-methyl-3-oxo-octanoyl-ACP  (cytosol)

130. 6-methyl-3-oxo-octanoyl-ACP:NADP+ oxidoreductase (rxn05364_c0), EC 1.1.1.0
   NADPH + H+ + 6-methyl-3-oxo-octanoyl-ACP ⇌ NADP + 6-methyl-3-hydroxy-octanoyl-ACP  (cytosol)
   Genes: HHUB_RS06875 and HHUB_RS03810 and HHUB_RS06480

131. 6-methyl-3-hydroxy-octanoyl-ACP hydro-lyase (rxn05365_c0), EC 4.2.1.0
   6-methyl-3-hydroxy-octanoyl-ACP → H2O + 6-methyl-trans-oct-2-enoyl-ACP  (cytosol)

132. 6-methyl-trans-oct-2-enoyl-ACP:NAD+ oxidoreductase (A-specific) (rxn05434_c0), EC 1.3.1.0
   NADH + H+ + 6-methyl-trans-oct-2-enoyl-ACP → NAD + 6-methyl-octanoyl-ACP  (cytosol)

133. 6-methyl-octanoyl-ACP:malonyl-[acyl-carrier-protein] C-acyltransferase (decarboxylating) (rxn05367_c0), EC 2.3.1.0
   Malonyl-acyl-carrierprotein- + 6-methyl-octanoyl-ACP → CO2 + ACP + 8-methyl-3-oxo-decanoyl-ACP  (cytosol)

134. 8-methyl-3-oxo-decanoyl-ACP:NADP+ oxidoreductase (rxn05368_c0), EC 1.1.1.0
   NADPH + H+ + 8-methyl-3-oxo-decanoyl-ACP ⇌ NADP + 8-methyl-3-hydroxy-decanoyl-ACP  (cytosol)
   Genes: HHUB_RS06875 and HHUB_RS03810 and HHUB_RS06480

135. 8-methyl-3-hydroxy-decanoyl-ACP hydro-lyase (rxn05369_c0), EC 4.2.1.0
   8-methyl-3-hydroxy-decanoyl-ACP → H2O + 8-methyl-trans-dec-2-enoyl-ACP  (cytosol)

136. 8-methyl-trans-dec-2-enoyl-ACP:NAD+ oxidoreductase (A-specific) (rxn05435_c0), EC 1.3.1.0
   NADH + H+ + 8-methyl-trans-dec-2-enoyl-ACP → NAD + 8-methyl-decanoyl-ACP  (cytosol)

137. 8-methyl-decanoyl-ACP:malonyl-[acyl-carrier-protein] C-acyltransferase (decarboxylating) (rxn05371_c0), EC 2.3.1.0
   Malonyl-acyl-carrierprotein- + 8-methyl-decanoyl-ACP → CO2 + ACP + 10-methyl-3-oxo-dodecanoyl-ACP  (cytosol)

138. 10-methyl-3-oxo-dodecanoyl-ACP:NADP+ oxidoreductase (rxn05372_c0), EC 1.1.1.0
   NADPH + H+ + 10-methyl-3-oxo-dodecanoyl-ACP ⇌ NADP + 10-methyl-3-hydroxy-dodecanoyl-ACP  (cytosol)
   Genes: HHUB_RS06875 and HHUB_RS03810 and HHUB_RS06480

139. 10-methyl-3-hydroxy-dodecanoyl-ACP hydro-lyase (rxn05373_c0), EC 4.2.1.0
   10-methyl-3-hydroxy-dodecanoyl-ACP → H2O + 10-methyl-trans-dodec-2-enoyl-ACP  (cytosol)

140. 10-methyl-trans-dodec-2-enoyl-ACP:NAD+ oxidoreductase (A-specific) (rxn05436_c0), EC 1.3.1.0
   NADH + H+ + 10-methyl-trans-dodec-2-enoyl-ACP → NAD + 10-methyl-dodecanoyl-ACP  (cytosol)

141. 10-methyl-dodecanoyl-ACP:malonyl-[acyl-carrier-protein] C-acyltransferase (decarboxylating) (rxn05375_c0), EC 2.3.1.0
   Malonyl-acyl-carrierprotein- + 10-methyl-dodecanoyl-ACP → CO2 + ACP + 12-methyl-3-oxo-tetra-decanoyl-ACP  (cytosol)

142. 12-methyl-3-oxo-tetra-decanoyl-ACP:NADP+ oxidoreductase (rxn05376_c0), EC 1.1.1.0
   NADPH + H+ + 12-methyl-3-oxo-tetra-decanoyl-ACP ⇌ NADP + 12-methyl-3-hydroxy-tetra-decanoyl-ACP  (cytosol)
   Genes: HHUB_RS06875 and HHUB_RS03810 and HHUB_RS06480

143. 12-methyl-3-hydroxy-tetra-decanoyl-ACP hydro-lyase (rxn05377_c0), EC 4.2.1.0
   12-methyl-3-hydroxy-tetra-decanoyl-ACP → H2O + 12-methyl-trans-tetra-dec-2-enoyl-ACP  (cytosol)

144. 12-methyl-trans-tetra-dec-2-enoyl-ACP:NAD+ oxidoreductase (A-specific) (rxn05437_c0), EC 1.3.1.0
   NADH + H+ + 12-methyl-trans-tetra-dec-2-enoyl-ACP → NAD + 12-methyl-tetra-decanoyl-ACP  (cytosol)

145. 12-methyl-tetra-decanoyl-ACP:malonyl-[acyl-carrier-protein] C-acyltransferase (decarboxylating) (rxn05379_c0), EC 2.3.1.0
   Malonyl-acyl-carrierprotein- + 12-methyl-tetra-decanoyl-ACP → CO2 + ACP + 14-methyl-3-oxo-hexa-decanoyl-ACP  (cytosol)

146. 14-methyl-3-oxo-hexa-decanoyl-ACP:NADP+ oxidoreductase (rxn05380_c0), EC 1.1.1.0
   NADPH + H+ + 14-methyl-3-oxo-hexa-decanoyl-ACP ⇌ NADP + 14-methyl-3-hydroxy-hexa-decanoyl-ACP  (cytosol)
   Genes: HHUB_RS03810 and HHUB_RS06480 and HHUB_RS06875

147. 14-methyl-3-hydroxy-hexa-decanoyl-ACP hydro-lyase (rxn05381_c0), EC 4.2.1.0
   14-methyl-3-hydroxy-hexa-decanoyl-ACP → H2O + 14-methyl-trans-hexa-dec-2-enoyl-ACP  (cytosol)

148. 14-methyl-trans-hexa-dec-2-enoyl-ACP:NAD+ oxidoreductase (A-specific) (rxn05438_c0), EC 1.3.1.0
   NADH + H+ + 14-methyl-trans-hexa-dec-2-enoyl-ACP → NAD + 14-methyl-hexa-decanoyl-ACP  (cytosol)

149. 14-methyl-hexa-decanoyl-ACP:[acyl-carrier-protein] transferase (rxn05452_c0), EC 2.3.1.0
   CoA + 2 H+ + 14-methyl-hexa-decanoyl-ACP → fa12coa + ACP  (cytosol)

150. 15-methyl-3-oxo-hexa-decanoyl-ACP:NADP+ oxidoreductase (rxn05405_c0), EC 1.1.1.0
   NADPH + H+ + 15-methyl-3-oxo-hexa-decanoyl-ACP ⇌ NADP + 15-methyl-3-hydroxy-hexa-decanoyl-ACP  (cytosol)
   Genes: HHUB_RS06875 and HHUB_RS03810 and HHUB_RS06480

151. 15-methyl-3-hydroxy-hexa-decanoyl-ACP hydro-lyase (rxn05406_c0), EC 4.2.1.0
   15-methyl-3-hydroxy-hexa-decanoyl-ACP → H2O + 15-methyl-trans-hexa-dec-2-enoyl-ACP  (cytosol)

152. 15-methyl-trans-hexa-dec-2-enoyl-ACP:NAD+ oxidoreductase (A-specific) (rxn05444_c0), EC 1.3.1.0
   NADH + H+ + 15-methyl-trans-hexa-dec-2-enoyl-ACP → NAD + 15-methyl-hexa-decanoyl-ACP  (cytosol)

153. 15-methyl-hexa-decanoyl-ACP:[acyl-carrier-protein] transferase (rxn05454_c0), EC 2.3.1.0
   CoA + 2 H+ + 15-methyl-hexa-decanoyl-ACP → fa11coa + ACP  (cytosol)

154. peptide-methionine:thioredoxin-disulfide S-oxidoreductase (rxn07438_c0), EC 1.8.4.12
   H2O + trdox + Peptide-L-methionine ⇌ trdrd + Peptide-L-methionine (R)-S-oxide  (cytosol)
   Genes: msrB
   KEGG R07607

155. hydrogen peroxide reductase (thioredoxin) (rxn09296_c0), EC 1.11.1.-
   H2O2 + trdrd → 2 H2O + trdox  (cytosol)
   Genes: trxA and trxA and HHUB_RS01645 and trxA

156. 2-Acetolactate pyruvate-lyase (carboxylating) (rxn02185_c0), EC 2.2.1.6
   TPP + ALCTT ⇌ Pyruvate + 2-Hydroxyethyl-ThPP  (cytosol)
   Genes: ilvN and ilvB
   KEGG R03050

157. (S)-2-Aceto-2-hydroxybutanoate pyruvate-lyase (carboxylating) (rxn03194_c0), EC 2.2.1.6
   2-Oxobutyrate + 2-Hydroxyethyl-ThPP ⇌ TPP + 2-Aceto-2-hydroxybutanoate  (cytosol)
   Genes: ilvN and ilvB
   KEGG R04673